Gut microbiome atlas model msp_1219: Pyrimidine metabolism
Organism: Veillonella rogosae (metagenomic species pangenome msp_1219)
34 reactions.
The model file names no subsystems; reactions are grouped by the subsystem or pathway that their identifiers have in BiGG, VMH, KEGG or MetaCyc, so a group may be only a fragment of its pathway.

1. Cytidine-5'-monophosphate phosphoribo(deoxyribo)hydrolase, EC 3.2.2.10
   H2O + CMP ⇌ ribose-5-phosphate + Cytosine  (cytosol)

2. Cytidine:orthophosphate alpha-D-ribosyltransferase, EC 2.4.2.2
   Phosphate + H+ + Cytidine ⇌ Cytosine + Ribose 1-phosphate  (cytosol)

3. Uridine:orthophosphate ribosyltransferase, EC 2.4.2.2, 2.4.2.3
   Phosphate + H+ + Uridine ⇌ Uracil + Ribose 1-phosphate  (cytosol)

4. UMP:pyrophosphate phosphoribosyltransferase, EC 2.4.2.9
   Uracil + PRPP → PPi + UMP  (cytosol)

5. ATP:nucleoside-phosphate phosphotransferase, EC 2.7.4.4, 2.7.4.14, 2.7.4.22, 2.7.4.-
   ATP + UMP ⇌ ADP + UDP  (cytosol)

6. Uridine 5'-monophosphate phosphohydrolase, EC 3.1.3.5, 3.1.3.5
   H2O + UMP → Phosphate + H+ + Uridine  (cytosol)

7. Orotidine-5'-phosphate carboxy-lyase, EC 4.1.1.23
   H+ + Orotidylic acid ⇌ CO2 + UMP  (cytosol)

8. deoxyuridine:orthophosphate 2-deoxy-D-ribosyltransferase, EC 2.4.2.1, 2.4.2.4, 2.4.2.23, 2.4.2.2
   Phosphate + H+ + Deoxyuridine ⇌ Uracil + deoxyribose-1-phosphate  (cytosol)

9. Thymidine:orthophosphate deoxyribosyltransferase, EC 2.4.2.4
   Phosphate + H+ + Thymidine ⇌ Thymine + deoxyribose-1-phosphate  (cytosol)

10. Cytidine-5'-monophosphate phosphohydrolase, EC 3.1.3.5, 3.1.3.5
   H2O + CMP → Phosphate + H+ + Cytidine  (cytosol)

11. Cytidine aminohydrolase, EC 3.5.4.5
   H2O + H+ + Cytidine → NH3 + Uridine  (cytosol)

12. ATP:CMP phosphotransferase, EC 2.7.4.14
   ATP + CMP ⇌ ADP + CDP  (cytosol)

13. UTP:ammonia ligase(ADP-forming), EC 6.3.4.2
   ATP + NH3 + UTP ⇌ ADP + Phosphate + CTP + 2 H+  (cytosol)

14. UTP:ammonia ligase(ADP-forming), EC 6.3.4.2
   H2O + ATP + L-Glutamine + UTP → ADP + Phosphate + L-Glutamate + CTP + 2 H+  (cytosol)

15. Carbamoyl-phosphate:L-aspartate carbamoyltransferase, EC 2.1.3.2
   L-Aspartate + Carbamoylphosphate → Phosphate + 2 H+ + N-Carbamoyl-L-aspartate  (cytosol)

16. (S)-Dihydroorotate amidohydrolase, EC 3.5.2.3
   H2O + S-Dihydroorotate ⇌ H+ + N-Carbamoyl-L-aspartate  (cytosol)

17. (S)-Dihydroorotate:(acceptor) oxidoreductase, EC 1.3.1.14, 1.3.99.11, 1.3.3.2
   NADH + H+ + Orotate → NAD + S-Dihydroorotate  (cytosol)

18. Orotidine-5'-phosphate:pyrophosphate phosphoribosyltransferase, EC 2.4.2.10
   PRPP + Orotate → PPi + Orotidylic acid  (cytosol)

19. ATP:dTMP phosphotransferase, EC 2.7.4.12, 2.7.4.9
   ATP + dTMP ⇌ ADP + dTDP  (cytosol)

20. 5,6-Dihydrouracil amidohydrolase, EC 3.5.2.2
   H2O + Hydrouracil → H+ + 3-Ureidopropanoate  (cytosol)

21. N-Carbamoyl-beta-alanine amidohydrolase, EC 3.5.1.6
   H2O + 2 H+ + 3-Ureidopropanoate → CO2 + NH3 + beta-Alanine  (cytosol)

22. Deoxycytidine aminohydrolase, EC 3.5.4.14, 3.5.4.5
   H2O + H+ + Deoxycytidine → NH3 + Deoxyuridine  (cytosol)

23. ATP:deoxyuridine 5'-phosphotransferase, EC 2.7.1.21
   ATP + Deoxyuridine → ADP + dUMP  (cytosol)

24. ATP:dTMP phosphotransferase, EC 2.7.4.4, 2.7.4.9
   ATP + dUMP ⇌ ADP + dUDP  (cytosol)

25. 5'-nucleotidase (dUMP), EC 3.1.3.5, 3.1.3.5
   H2O + dUMP → Phosphate + H+ + Deoxyuridine  (cytosol)

26. 5,6-Dihydrothymine amidohydrolase, EC 3.5.2.2
   H2O + Dihydrothymine → H+ + 3-Ureidoisobutyrate  (cytosol)

27. 3-Ureidoisobutyrate amidohydrolase, EC 3.5.1.6
   H2O + 2 H+ + 3-Ureidoisobutyrate → CO2 + NH3 + 3-Aminoisobutanoate  (cytosol)

28. 2',3'-Cyclic UMP 3'-nucleotidohydrolase, EC 3.1.4.16
   H2O + 2',3'-Cyclic UMP → 3'-UMP  (cytosol)

29. Uridine 3'-monophosphate phosphohydrolase, EC 3.1.3.6
   H2O + 3'-UMP → Phosphate + H+ + Uridine  (cytosol)

30. 2',3'-Cyclic CMP 3'-nucleotidohydrolase, EC 3.1.4.16
   H2O + 2',3'-Cyclic CMP → 3'-CMP  (cytosol)

31. Cytidine 3'-phosphate phosphohydrolase, EC 3.1.3.6
   H2O + 3'-CMP → Phosphate + H+ + Cytidine  (cytosol)

32. Ribonucleotide reductase: UTP, EC 1.17.4.2
   UTP + trdrd → H2O + dUTP + trdox  (cytosol)

33. dUTP nucleotidohydrolase, EC 3.6.1.19, 3.6.1.23
   H2O + dUTP → PPi + dUMP  (cytosol)

34. 2'-Deoxyuridine 5'-diphosphate:oxidized-thioredoxin, EC 1.17.4.1
   UDP + trdrd → H2O + dUDP + trdox  (cytosol)